LPS lipid A biosynthesis in Paenibacillus sambharensis

Class: Bacterial outer membrane biogenesis. Proteins placed by automatic annotation (unreviewed entries).

Member: UDP-N-acetylglucosamine diphosphorylase (EC 2.7.7.23); glucosamine-1-phosphate N-acetyltransferase (EC 2.3.1.157). Genes: glmU (DNH61_15940, A0A2W1L9R0)
  N-acetyl-alpha-D-glucosamine 1-phosphate + UTP + H(+) = UDP-N-acetyl-alpha-D-glucosamine + diphosphate [RHEA:13509]
  alpha-D-glucosamine 1-phosphate + acetyl-CoA = N-acetyl-alpha-D-glucosamine 1-phosphate + CoA + H(+) [RHEA:13725]
